Organism: Cupriavidus metallidurans CH34. Proteins placed by automatic annotation (unreviewed entries).

Sub-pathway: glutathione from L-cysteine and L-glutamate
Step 2 of 2: glutathione synthase (EC 6.3.2.3). Genes: gshB (Rmet_0243, Q1LRU7)
  gamma-L-glutamyl-L-cysteine + glycine + ATP = glutathione + ADP + phosphate + H(+) [RHEA:13557]

Pathway: glutathione biosynthesis (sulfur metabolism) in Cupriavidus metallidurans CH34.
